NAD(+) biosynthesis in Sphingomonas paeninsulae

Class: Cofactor biosynthesis. Proteins placed by automatic annotation (unreviewed entries).

Sub-pathway: iminoaspartate from L-aspartate (oxidase route)
Step 1 of 1: L-aspartate oxidase (EC 1.4.3.16). Genes: D3Y57_11835 (A0A494TN56)
  L-aspartate + O2 = iminosuccinate + H2O2 [RHEA:25876]

Sub-pathway: quinolinate from iminoaspartate
Step 1 of 1: quinolinate synthase (EC 2.5.1.72). Genes: nadA (D3Y57_17085, A0A494TN95)
  iminosuccinate + dihydroxyacetone phosphate = quinolinate + phosphate + 2 H2O + H(+) [RHEA:25888]

Sub-pathway: nicotinate D-ribonucleotide from quinolinate
Step 1 of 1: nicotinate-nucleotide diphosphorylase (carboxylating) (EC 2.4.2.19). Genes: nadC (D3Y57_17100, A0A494TJW5)
  nicotinate beta-D-ribonucleotide + CO2 + diphosphate = quinolinate + 5-phospho-alpha-D-ribose 1-diphosphate + 2 H(+) [RHEA:12733]

Sub-pathway: deamido-NAD(+) from nicotinate D-ribonucleotide
Step 1 of 1: nicotinate-nucleotide adenylyltransferase (EC 2.7.7.18). Genes: nadD (D3Y57_11765, A0A494TR48)
  nicotinate beta-D-ribonucleotide + ATP + H(+) = deamido-NAD(+) + diphosphate [RHEA:22860]

Sub-pathway: NAD(+) from deamido-NAD(+) (L-Gln route)
Step 1 of 1: NAD(+) synthase (glutamine-hydrolyzing) (EC 6.3.5.1). Genes: nadE (D3Y57_12140, A0A494TL93)
  deamido-NAD(+) + L-glutamine + ATP + H2O = L-glutamate + AMP + diphosphate + NAD(+) + H(+) [RHEA:24384]
